1031753.3 (emmamglass/ProbioticsAndWomensHealth): Aminobenzoate degradation
Organism: Campylobacter lanienae NCTC 13004
6 reactions and 7 genes.
The model file names no subsystems; reactions are grouped by the subsystem or pathway that their identifiers have in BiGG, VMH, KEGG or MetaCyc, so a group may be only a fragment of its pathway.
Gene identifiers with a prefix, such as clx:CLAN_1261, appear to be sequence matches in KEGG and can belong to other species.

- 4-Hydroxybenzoate + H+ => Phenol + CO2 in the cytosol. 4-Hydroxybenzoate Carboxy-Lyase (Phenol-Forming) (EC 4.1.1.61), encoded by clx:CLAN_1261.
- (S)-Mandelate + FMN <=> Benzoylformate + FMNH2 in the cytosol. (S)-2-Hydroxy-2-Phenylacetate:Acceptor 2-Oxidoreductase (EC 1.1.99.31), encoded by bhm:D558_0941.
- Benzoyl phosphate + H2O => Benzoate + Phosphate + H+ in the cytosol. Benzoyl phosphate phosphohydrolase (EC 3.6.1.7), encoded by pecq:AD017_30410.
- Cyanobenzene + 2 H2O <=> NH3 + Benzoate in the cytosol. Nitrile aminohydrolase (EC 3.5.5.1), encoded by clx:CLAN_1069.
- Benzamide + H2O => NH3 + Benzoate in the cytosol. Acylamide aminohydrolase (EC 3.5.1.4), encoded by lagg:B0E33_10030 or vei:Veis_0353.
- 4-Nitrophenyl phosphate + H2O <=> PNP + Phosphate in the cytosol. 4-Nitrophenylphosphatase (EC 3.1.3.1, 3.1.3.2, 3.1.3.41), encoded by dte:Dester_0735.

Genes: clx:CLAN_1261, bhm:D558_0941, pecq:AD017_30410, clx:CLAN_1069, lagg:B0E33_10030, vei:Veis_0353, dte:Dester_0735